L-isoleucine biosynthesis in Gordonia mangrovi

Class: Amino-acid biosynthesis. Proteins placed by automatic annotation (unreviewed entries).

Sub-pathway: 2-oxobutanoate from L-threonine
Step 1 of 1: threonine ammonia-lyase (EC 4.3.1.19). Genes: ilvA (GIY30_07250, A0A6L7GMJ7)
  L-threonine = 2-oxobutanoate + NH4(+) [RHEA:22108]

Sub-pathway: L-isoleucine from 2-oxobutanoate
Step 1 of 4: acetolactate synthase (EC 2.2.1.6). Genes: iolD (GIY30_04370, A0A6L7GL11), GIY30_06045 (A0A6L7GNH2), ilvN (GIY30_06050, A0A6L7GQV0), GIY30_14960 (A0A6L7GRY9), GIY30_15555 (A0A6L7GTJ8), GIY30_23975 (A0A6L7GXJ4)
  2 pyruvate + H(+) = (2S)-2-acetolactate + CO2 [RHEA:25249]
Step 2 of 4: ketol-acid reductoisomerase (NADP(+)) (EC 1.1.1.86); ketol-acid reductoisomerase [NAD(P)(+)] (EC 1.1.1.383). Genes: ilvC (GIY30_06055, A0A6L7GLZ1)
  (2R)-2,3-dihydroxy-3-methylbutanoate + NADP(+) = (2S)-2-acetolactate + NADPH + H(+) [RHEA:22068]
  (2R,3R)-2,3-dihydroxy-3-methylpentanoate + NADP(+) = (S)-2-ethyl-2-hydroxy-3-oxobutanoate + NADPH + H(+) [RHEA:13493]
Step 3 of 4: dihydroxy-acid dehydratase (EC 4.2.1.9). Genes: ilvD (GIY30_06035, A0A6L7GQH8), ilvD (GIY30_22530, A0A6L7GVV6)
  (2R,3R)-2,3-dihydroxy-3-methylpentanoate = (S)-3-methyl-2-oxopentanoate + H2O [RHEA:27694]
  (2R)-2,3-dihydroxy-3-methylbutanoate = 3-methyl-2-oxobutanoate + H2O [RHEA:24809]
Step 4 of 4: branched-chain-amino-acid transaminase (EC 2.6.1.42). Genes: GIY30_06835 (A0A6L7GNW2)
  L-isoleucine + 2-oxoglutarate = (S)-3-methyl-2-oxopentanoate + L-glutamate [RHEA:24801]
  L-leucine + 2-oxoglutarate = 4-methyl-2-oxopentanoate + L-glutamate [RHEA:18321]
  L-valine + 2-oxoglutarate = 3-methyl-2-oxobutanoate + L-glutamate [RHEA:24813]
